Organism: Terribacillus aidingensis. Proteins placed by automatic annotation (unreviewed entries).

Other members. Genes: efp (SAMN05421503_1845, A0A285NMR1)

Pathway: polypeptide chain elongation (protein biosynthesis) in Terribacillus aidingensis.
